Organism: Vibrio tapetis subsp. tapetis. Proteins placed by automatic annotation (unreviewed entries).

Sub-pathway: N-formimidoyl-L-glutamate from L-histidine
Step 1 of 3: histidine ammonia-lyase (EC 4.3.1.3). Genes: hutH (VTAP4600_A0453, A0A2N8Z969)
  L-histidine = trans-urocanate + NH4(+) [RHEA:21232]
Step 2 of 3: urocanate hydratase (EC 4.2.1.49). Genes: hutU (VTAP4600_A0454, A0A2N8Z9A0)
  4-imidazolone-5-propanoate = trans-urocanate + H2O [RHEA:13101]
Step 3 of 3: imidazolonepropionase (EC 3.5.2.7). Genes: hutI (VTAP4600_A0460, A0A2N8Z951)
  4-imidazolone-5-propanoate + H2O = N-formimidoyl-L-glutamate [RHEA:23660]

Pathway: L-histidine degradation into L-glutamate (amino-acid degradation) in Vibrio tapetis subsp. tapetis.
